Organism: Strix nigrolineata. Proteins placed by automatic annotation (unreviewed entries).

Sub-pathway: serotonin from L-tryptophan
Step 1 of 2: tryptophan 5-monooxygenase (EC 1.14.16.4). Genes: Tph1 (CICNIG_R00521, A0A7K8UQP6), Tph2 (CICNIG_R00922, A0A7K8VVX4)
  (6R)-L-erythro-5,6,7,8-tetrahydrobiopterin + L-tryptophan + O2 = 5-hydroxy-L-tryptophan + (4aS,6R)-4a-hydroxy-L-erythro-5,6,7,8-tetrahydrobiopterin [RHEA:16709]

Pathway: serotonin biosynthesis (aromatic compound metabolism) in Strix nigrolineata.
